Actinobacillus equuli subsp. equuli 4005
========================================

Carbohydrate-active enzymes of this genome, by CAZy family (locus or protein name [GenBank protein]).
Taxonomy ID: 202947
Lineage: cellular organisms; Bacteria; Pseudomonadati; Pseudomonadota; Gammaproteobacteria; Pasteurellales; Pasteurellaceae; Actinobacillus; Actinobacillus equuli
Glycoside Hydrolases (GH) in 18 proteins; GlycosylTransferases (GT) in 42 proteins; Carbohydrate Esterases (CE) in 3 proteins; Carbohydrate-Binding Modules (CBM) in 8 proteins

GH2
  NYR71_01635 [WGE57482.1]
GH3
  NYR71_05475 (NagZ) [WGE56187.1]
GH13
  NYR71_06555 (TreC) [WGE56390.1]
GH20
  NYR71_05385 [WGE56170.1]
GH23
  NYR71_09725 (MltC) [WGE56976.1]
  NYR71_10490 (MltF) [WGE57114.1]
  NYR71_03345 [WGE57805.1]
GH31
  NYR71_01160 [WGE57393.1]
GH32
  NYR71_06890 [WGE56456.1]
GH36
  NYR71_05255 [WGE56144.1]
GH43+CBM91
  NYR71_07865 [WGE56639.1]
GH77
  NYR71_00510 (MalQ) [WGE57268.1]
GH102
  NYR71_04340 (MltA) [WGE57992.1]
GH103
  NYR71_03535 [WGE57842.1]
GHnc
  NYR71_08050 (MltG) [WGE56669.1]
GT2
  NYR71_06030 [WGE56290.1]
  NYR71_08080 [WGE56675.1]
  NYR71_01135 [WGE58147.1]
  NYR71_10095 [WGE57046.1]
  NYR71_01140 [WGE57389.1]
  NYR71_07320 (PgaC) [WGE56532.1]
  NYR71_02495 [WGE57644.1]
GT4
  NYR71_10085 [WGE57044.1]
  NYR71_10080 [WGE57043.1]
  NYR71_10070 [WGE57041.1]
  NYR71_00140 [WGE57204.1]
GT5
  NYR71_02280 (GlgA) [WGE57605.1]
GT8
  NYR71_09440 [WGE56924.1]
  NYR71_03335 [WGE57803.1]
  NYR71_08860 [WGE56816.1]
  NYR71_07895 [WGE56645.1]
  NYR71_04480 [WGE58017.1]
GT9
  NYR71_05625 [WGE56216.1]
  NYR71_09900 (WaaF) [WGE57007.1]
  NYR71_09905 (RfaC) [WGE57008.1]
  NYR71_02505 [WGE57646.1]
GT19
  NYR71_00035 (LpxB) [WGE57184.1]
GT25
  NYR71_06360 [WGE56355.1]
  NYR71_01125 [WGE57387.1]
GT26
  NYR71_08460 (RffM) [WGE56737.1]
GT28
  NYR71_06765 (MurG) [WGE56431.1]
GT30
  NYR71_05575 (WaaA) [WGE56207.1]
GT35
  NYR71_02285 [WGE57606.1]
  NYR71_00550 (GlgP) [WGE57276.1]
GT41
  NYR71_08810 [WGE56806.1]
GT51
  NYR71_04190 (MtgA) [WGE58165.1]
  NYR71_08010 (MrcB) [WGE56664.1]
  NYR71_05700 [WGE56230.1]
GT52
  NYR71_01120 [WGE57386.1]
GT56
  NYR71_08470 [WGE56739.1]
GT80
  NYR71_09500 [WGE56932.1]
GT119
  NYR71_06770 (FtsW) [WGE56432.1]
  NYR71_09060 (RodA) [WGE56851.1]
GT120
  NYR71_08465 (WzyE) [WGE56738.1]
GT121
  NYR71_05570 [WGE56206.1]
GT122
  NYR71_00145 [WGE57205.1]
GT129
  NYR71_01130 [WGE57388.1]
CE4+GH153
  NYR71_07325 (PgaB) [WGE56533.1]
CE9
  NYR71_08530 (NagA) [WGE56751.1]
CE11
  NYR71_06735 (LpxC) [WGE56425.1]
CBM13
  NYR71_07190 [WGE56506.1]
CBM48+GH13
  NYR71_02265 (GlgB) [WGE57602.1]
  NYR71_02270 (GlgX) [WGE57603.1]
CBM50
  NYR71_07285 [WGE56525.1]
  NYR71_05600 [WGE56211.1]
  NYR71_10030 (LysM) [WGE57033.1]
  NYR71_07275 [WGE56523.1]